Ribosome 30S subunit in Oleiphilus messinensis ME102

Genome GCF_002162375.1 (Gammaproteobacteria); 21 of 21 orthologous groups present.

- RpsA, Ribosomal protein S1 (COG0539): OLMES_RS17155 (WP_087462397.1, 560 aa)
- RpsB, Ribosomal protein S2 (COG0052): OLMES_RS09680 (WP_087461077.1, 249 aa)
- RpsC, Ribosomal protein S3 (COG0092): OLMES_RS03370 (WP_087459950.1, 227 aa)
- RpsD, Ribosomal protein S4 or related protein (COG0522): OLMES_RS03460 (WP_087459968.1, 206 aa)
- RpsE, Ribosomal protein S5 (COG0098): OLMES_RS03425 (WP_087459961.1, 166 aa)
- RpsF, Ribosomal protein S6 (COG0360): OLMES_RS05285 (WP_087460295.1, 138 aa)
- RpsG, Ribosomal protein S7 (COG0049): OLMES_RS03320 (WP_087459940.1, 156 aa)
- RpsH, Ribosomal protein S8 (COG0096): OLMES_RS03410 (WP_087459958.1, 130 aa)
- RpsI, Ribosomal protein S9 (COG0103): OLMES_RS02480 (WP_232465393.1, 137 aa), OLMES_RS23300 (WP_087463458.1, 130 aa)
- RpsJ, Ribosomal protein S10 (COG0051): OLMES_RS03335 (WP_087459943.1, 103 aa)
- RpsK, Ribosomal protein S11 (COG0100): OLMES_RS03455 (WP_087459967.1, 129 aa)
- RpsL, Ribosomal protein S12 (COG0048): OLMES_RS03315 (WP_087459939.1, 124 aa)
- RpsM, Ribosomal protein S13 (COG0099): OLMES_RS03450 (WP_087459966.1, 118 aa)
- RpsN, Ribosomal protein S14 (COG0199): OLMES_RS03405 (WP_087459957.1, 101 aa)
- RpsO, Ribosomal protein S15P/S13E (COG0184): OLMES_RS07390 (WP_087460665.1, 89 aa)
- RpsP, Ribosomal protein S16 (COG0228): OLMES_RS05970 (WP_087460423.1, 78 aa)
- RpsQ, Ribosomal protein S17 (COG0186): OLMES_RS03385 (WP_087459953.1, 88 aa)
- RpsR, Ribosomal protein S18 (COG0238): OLMES_RS05290 (WP_087460296.1, 76 aa)
- RpsS, Ribosomal protein S19 (COG0185): OLMES_RS03360 (WP_087459948.1, 91 aa)
- RpsT, Ribosomal protein S20 (COG0268): OLMES_RS04015 (WP_087460072.1, 88 aa)
- RpsU, Ribosomal protein S21 (COG0828): OLMES_RS22765 (WP_087463366.1, 71 aa)
